Protein homeostasis > ubiquitin-proteasome system > ubiquitin-fold protein conjugation > ubiquitin conjugation (ubiquitylation) > ubiquitin-ligase E3 activities > RING-domain E3 ligase activities > E3 ubiquitin ligase (SINA)
Lactuca sativa, MapMan bin assignment (PLAZA 5.0)

Identifier: 19.2.2.1.4.3.5
Parent bin: Protein homeostasis > ubiquitin-proteasome system > ubiquitin-fold protein conjugation > ubiquitin conjugation (ubiquitylation) > ubiquitin-ligase E3 activities > RING-domain E3 ligase activities

Genes assigned to this bin (14):
Lsat_1_v5_gn_1_113921, Lsat_1_v5_gn_1_68321, Lsat_1_v5_gn_2_101440, Lsat_1_v5_gn_2_136081, Lsat_1_v5_gn_2_81160, Lsat_1_v5_gn_2_81280, Lsat_1_v5_gn_3_140341, Lsat_1_v5_gn_4_155121, Lsat_1_v5_gn_4_33741, Lsat_1_v5_gn_5_165420, Lsat_1_v5_gn_7_1060, Lsat_1_v5_gn_7_92600, Lsat_1_v5_gn_8_5181, Lsat_1_v5_gn_9_25941
